Regulon: Manes.09G001400 targets
Species: Manihot esculenta
Database: PlantRegMap
Method: promoter motif matches that lie in conserved elements or pass the FunTFBS conservation filter

Targets with a functional binding site (FunTFBS) (53):
Manes.01G070800, Manes.01G072200, Manes.01G095500, Manes.01G104700, Manes.01G161500, Manes.01G201700, Manes.01G259800, Manes.01G264700, Manes.02G054400, Manes.02G061100, Manes.02G108500, Manes.02G124200, Manes.02G128000, Manes.02G161900, Manes.02G162300, Manes.03G152800, Manes.05G043300, Manes.05G043700, Manes.05G077300, Manes.05G084200, Manes.06G001200, Manes.06G036700, Manes.06G074800, Manes.06G113100, Manes.06G179100,
Manes.07G069600, Manes.07G073000, Manes.08G009200, Manes.08G172900, Manes.09G121400, Manes.10G039000, Manes.10G040400, Manes.10G081100, Manes.10G123600, Manes.11G004000, Manes.11G076100, Manes.11G161400, Manes.12G069800, Manes.12G103600, Manes.13G008900, Manes.13G015200, Manes.13G119500, Manes.13G121000, Manes.13G143600, Manes.14G003400, Manes.14G113800, Manes.14G128800, Manes.15G011400, Manes.16G097900, Manes.17G007500,
Manes.18G041100, Manes.S033700, Manes.S057800

Targets with a motif in a conserved element (154):
Manes.06G135400, Manes.14G002900, Manes.18G069700, Manes.18G046200, Manes.09G126600, Manes.16G127500, Manes.14G016500, Manes.16G097700, Manes.S024000, Manes.16G009800, Manes.03G123300, Manes.13G127100, Manes.02G131500, Manes.03G187700, Manes.04G076200, Manes.08G040600, Manes.07G111100, Manes.17G015800, Manes.02G191900, Manes.09G117200, Manes.02G176400, Manes.11G116200, Manes.18G100800, Manes.15G163500, Manes.18G033000,
Manes.15G109200, Manes.15G184200, Manes.05G177900, Manes.05G126100, Manes.14G153700, Manes.02G156500, Manes.15G157500, Manes.13G094000, Manes.02G016200, Manes.17G065100, Manes.06G105100, Manes.01G270700, Manes.01G067700, Manes.03G158400, Manes.13G056700, Manes.06G069300, Manes.15G055200, Manes.04G115000, Manes.12G023300, Manes.16G069200, Manes.04G091800, Manes.05G182800, Manes.01G262400, Manes.18G067700, Manes.04G015200,
Manes.12G006700, Manes.12G065000, Manes.02G048800, Manes.02G196500, Manes.10G008900, Manes.05G108600, Manes.10G117300, Manes.07G032600, Manes.02G016300, Manes.06G133400, Manes.04G118700, Manes.09G045300, Manes.10G083600, Manes.05G188800, Manes.18G071900, Manes.10G013300, Manes.16G027400, Manes.05G175700, Manes.09G185900, Manes.13G023500, Manes.03G197200, Manes.12G041000, Manes.01G208100, Manes.14G101400, Manes.12G103100,
Manes.09G052800, Manes.03G068800, Manes.16G115900, Manes.13G093100, Manes.02G155000, Manes.01G150900, Manes.06G122900, Manes.02G035700, Manes.12G091200, Manes.03G167300, Manes.13G123900, Manes.12G029200, Manes.14G012700, Manes.06G139100, Manes.01G082600, Manes.04G020900, Manes.15G047700, Manes.13G150700, Manes.12G025900, Manes.01G256100, Manes.07G134600, Manes.15G183900, Manes.08G154700, Manes.15G117300, Manes.16G021500,
Manes.06G158800, Manes.16G045000, Manes.05G039300, Manes.05G064300, Manes.05G145400, Manes.S076400, Manes.06G131600, Manes.17G045400, Manes.13G049300, Manes.14G122800, Manes.09G053600, Manes.02G036900, Manes.08G154300, Manes.01G261600, Manes.08G008500, Manes.14G045600, Manes.15G029000, Manes.05G070900, Manes.05G039000, Manes.14G016400, Manes.13G044800, Manes.01G067800, Manes.18G040300, Manes.05G055300, Manes.01G188000,
Manes.17G107000, Manes.10G077300, Manes.01G118000, Manes.01G168600, Manes.16G084100, Manes.02G149000, Manes.06G061800, Manes.03G020500, Manes.15G139900, Manes.05G044500, Manes.15G050800, Manes.02G044800, Manes.17G118100, Manes.15G068100, Manes.01G181700, Manes.02G164500, Manes.15G036200, Manes.16G042700, Manes.13G112500, Manes.16G070600, Manes.14G002800, Manes.14G024700, Manes.03G000900, Manes.15G076000, Manes.08G081500,
Manes.11G137200, Manes.09G071800, Manes.07G059700, Manes.02G154100
